Organism: Photorhabdus stackebrandtii. Proteins placed by automatic annotation (unreviewed entries).

Sub-pathway: D-ribose 5-phosphate from D-ribulose 5-phosphate (non-oxidative stage)
Step 1 of 1: ribose-5-phosphate isomerase (EC 5.3.1.6). Genes: rpiA (C5470_10270, A0A7X5QLV1)
  aldehydo-D-ribose 5-phosphate = D-ribulose 5-phosphate [RHEA:14657]

Sub-pathway: D-glyceraldehyde 3-phosphate and beta-D-fructose 6-phosphate from D-ribose 5-phosphate and D-xylulose 5-phosphate (non-oxidative stage)
Step 2 of 3: transaldolase (EC 2.2.1.2). Genes: tal (C5470_01245, A0A7X5QIX0)
  D-sedoheptulose 7-phosphate + D-glyceraldehyde 3-phosphate = D-erythrose 4-phosphate + beta-D-fructose 6-phosphate [RHEA:17053]

Sub-pathway: D-ribulose 5-phosphate from D-glucose 6-phosphate (oxidative stage)
Step 1 of 3: glucose-6-phosphate dehydrogenase (NADP(+)) (EC 1.1.1.49); glucose-6-phosphate dehydrogenase [NAD(P)(+)] (EC 1.1.1.363). Genes: zwf (C5470_14250, A0A7X5TMW1)
  D-glucose 6-phosphate + NADP(+) = 6-phospho-D-glucono-1,5-lactone + NADPH + H(+) [RHEA:15841]
Step 2 of 3: 6-phosphogluconolactonase (EC 3.1.1.31). Genes: pgl (C5470_02585, A0A7X5QJ13)
  6-phospho-D-glucono-1,5-lactone + H2O = 6-phospho-D-gluconate + H(+) [RHEA:12556]
Step 3 of 3: phosphogluconate dehydrogenase (NADP(+)-dependent, decarboxylating) (EC 1.1.1.44). Genes: C5470_02220 (A0A7X5QJA9)
  6-phospho-D-gluconate + NADP(+) = D-ribulose 5-phosphate + CO2 + NADPH [RHEA:10116]

Pathway: pentose phosphate pathway (carbohydrate degradation) in Photorhabdus stackebrandtii.
